EMBL GEMs Pseudomonas fuscovaginae LMG 2158: Aromatic Compounds Degradation, B Ketoadipate pathway
Organism: Pseudomonas fuscovaginae LMG 2158
22 reactions and 21 genes.
The model file names no subsystems; reactions are grouped by the subsystem or pathway that their identifiers have in BiGG, VMH, KEGG or MetaCyc, so a group may be only a fragment of its pathway.

- ATP + CoA + Trans 4 Hydroxycinnamate -> AMP + Diphosphate + P coumaroyl CoA C30H38N7O18P3S1 in the cytosol. 4-Coumarate:Coa Ligase (AMP-Forming) (EC 6.2.1.12), encoded by WP_019361672.1.
- H2O + P coumaroyl CoA C30H38N7O18P3S1 -> Acetyl-CoA + 4-Hydroxybenzaldehyde in the cytosol. Enoyl CoA hydratasealdolase, encoded by BLU37_RS25235.
- 4-Hydroxybenzoate + H+ + NADPH + O2 -> H2O + NADP+ + 3,4-Dihydroxybenzoate in the cytosol. 4 hydroxybenzoate NADPHoxygen oxidoreductase  3 hydroxylating (EC 1.14.13.33), encoded by WP_019362131.1.
- O2 + 3,4-Dihydroxybenzoate -> 2 H+ + Cis,cis-Butadiene-1,2,4-tricarboxylate in the cytosol. Protocatechuate 3 4 dioxygenase (EC 1.13.11.3), encoded by WP_010448477.1 and pcaG.
- H+ + Cis,cis-Butadiene-1,2,4-tricarboxylate -> 4-Carboxymuconolactone in the cytosol. MUCCY kt (EC 5.5.1.2), encoded by BLU37_RS00280.
- H+ + 4-Carboxymuconolactone -> CO2 + 5-Oxo-4,5-dihydrofuran-2-acetate in the cytosol. 4CMLCL kt (EC 4.1.1.44), encoded by pcaC.
- Mucolactone <-> 5-Oxo-4,5-dihydrofuran-2-acetate in the cytosol. Mucolactone isomerase (EC 5.3.3.4), encoded by catC.
- H2O + 5-Oxo-4,5-dihydrofuran-2-acetate -> H+ + 3-Oxoadipate in the cytosol. 3-oxoadipate enol-lactone hydrolase (EC 3.1.1.24), encoded by pcaD or BLU37_RS23580.
- H+ + NADH + O2 + Benzoate -> NAD+ + Cis-1,2-Dihydroxycyclohexa-3,5-diene-1-carboxylate in the cytosol. Benzoate 1,2-dioxygenase (EC 1.14.12.10), encoded by (WP_010443670.1 and WP_019363184.1) or (WP_010443670.1 and WP_019363184.1 and WP_081354452.1).
- NAD+ + Cis-1,2-Dihydroxycyclohexa-3,5-diene-1-carboxylate -> CO2 + NADH + Catechol in the cytosol. 1,2-dihydrodihydroxybenzoate dehydrogenase (EC 1.3.1.25), no gene assigned.
- O2 + Catechol -> 2 H+ + Cis,cis-Muconate in the cytosol. Catechol 1,2-dioxygenase; (EC 1.13.11.1), encoded by WP_010451079.1 or WP_019363185.1.
- H+ + Cis,cis-Muconate <-> Mucolactone in the cytosol. Muconate cycloisomerase (EC 5.5.1.1), encoded by WP_019363356.1.
- ATP + CoA + 3,4-Dihydroxy-trans-cinnamate -> AMP + Diphosphate + Caffeoyl-CoA in the cytosol. Feruloyl coenzyme A synthetase  AMP forming (EC 6.2.1.12), encoded by WP_019361672.1.
- H2O + Caffeoyl-CoA -> Acetyl-CoA + 3,4-dihydroxybenzaldehyde in the cytosol. Enoyl CoA hydratasealdolase, encoded by BLU37_RS25235.
- H2O + NAD+ + 3,4-dihydroxybenzaldehyde -> 2 H+ + NADH + 3,4-Dihydroxybenzoate in the cytosol. VNDH 3, encoded by WP_010446611.1.
- NAD+ + Coniferol -> H+ + NADH + Coniferyl aldehyde in the cytosol. Coniferyl alcohol dehydrogenase, no gene assigned.
- H2O + NAD+ + Coniferyl aldehyde -> 2 H+ + NADH + Ferulate in the cytosol. Coniferyl aldehyde dehydrogenase (EC 1.2.1.68), encoded by WP_019361608.1.
- ATP + CoA + Ferulate -> AMP + Diphosphate + Feruloyl-CoA in the cytosol. Feruloyl coenzyme A synthetase  AMP forming (EC 6.2.1.34), encoded by WP_019361672.1.
- H2O + Feruloyl-CoA -> Acetyl-CoA + Vanillin in the cytosol. Enoyl coa hydratasealdolase (EC 4.1.2.41), encoded by BLU37_RS25235.
- H2O + NAD+ + Vanillin -> 2 H+ + NADH + Vanillate in the cytosol. VanillinNAD oxidoreductase (EC 1.2.1.67), encoded by WP_010446611.1.
- H+ + NADH + O2 + Vanillate -> Formaldehyde + H2O + NAD+ + 3,4-Dihydroxybenzoate in the cytosol. Vanillateoxygen oxidoreductase  demethylating (EC 1.14.13.82), encoded by WP_010446607.1 and WP_019361674.1.
- 3-Dehydroshikimate -> H2O + 3,4-Dihydroxybenzoate in the cytosol. Dehydroshikimate dehydratase (EC 4.2.1.118), encoded by WP_019361407.1.

Genes: WP_019361672.1, pcaC, WP_019362131.1, WP_010443670.1, WP_019363184.1, WP_081354452.1, BLU37_RS25235, WP_010451079.1, WP_019363185.1, WP_019361608.1, WP_019361407.1, WP_019363356.1, BLU37_RS00280, catC, pcaD, BLU37_RS23580, WP_010448477.1, pcaG, WP_010446611.1, WP_010446607.1, WP_019361674.1